Pathway: Pentose phosphate pathway - Amycolatopsis carbonis
KEGG pathway acab00030
Organism: Amycolatopsis carbonis (Prokaryotes > Bacteria > Actinomycetota > Amycolatopsis)
Derived from the reference map by orthology, which does not show that the pathway is active here.
Class: Metabolism > Carbohydrate metabolism

The pentose phosphate pathway is a process of glucose turnover that produces NADPH as reducing equivalents and pentoses as essential parts of nucleotides. There are two different phases in the pathway. One is irreversible oxidative phase in which glucose-6P is converted to ribulose-5P by oxidative decarboxylation, and NADPH is generated. The other is reversible non-oxidative phase in which phosphorylated sugars are interconverted to generate xylulose-5P, ribulose-5P, and ribose-5P. Phosphoribosyl pyrophosphate (PRPP) formed from ribose-5P is an activated compound used in the biosynthesis of histidine and purine/pyrimidine nucleotides. This pathway map also shows the Entner-Doudoroff pathway where 6-P-gluconate is dehydrated and then cleaved into pyruvate and glyceraldehyde-3P.

## Pentose phosphate pathway (Pentose phosphate cycle) (module M00004, complete in this genome)
1. beta-D-Glucose 6-phosphate => D-Glucono-1,5-lactone 6-phosphate. beta-D-Glucose 6-phosphate + NADP+ <=> D-Glucono-1,5-lactone 6-phosphate + NADPH + H+ (R02736, EC 1.1.1.363, 1.1.1.49). Catalysed by glucose-6-phosphate 1-dehydrogenase: zwf (QRX50_14360), zwf (QRX50_42960). Alternatively: beta-D-Glucose 6-phosphate + NAD+ <=> D-Glucono-1,5-lactone 6-phosphate + NADH + H+ (R10907, EC 1.1.1.363). Catalysed by glucose-6-phosphate 1-dehydrogenase: zwf.
2. D-Glucono-1,5-lactone 6-phosphate => 6-Phospho-D-gluconate. D-Glucono-1,5-lactone 6-phosphate + H2O <=> 6-Phospho-D-gluconate (R02035, EC 3.1.1.31). Catalysed by 6-phosphogluconolactonase: pgl (QRX50_42970); 6-phosphogluconolactonase: QRX50_09675, QRX50_27410, QRX50_34550.
3. 6-Phospho-D-gluconate => D-Ribulose 5-phosphate. 6-Phospho-D-gluconate + NADP+ <=> D-Ribulose 5-phosphate + CO2 + NADPH + H+ (R01528, EC 1.1.1.44). Catalysed by 6-phosphogluconate dehydrogenase: gndA (QRX50_05480), gnd (QRX50_08110). Alternatively: 6-Phospho-D-gluconate + NAD+ <=> D-Ribulose 5-phosphate + CO2 + NADH + H+ (R10221, EC 1.1.1.343). Catalysed by 6-phosphogluconate dehydrogenase: gndA, gnd.
4. D-Ribulose 5-phosphate <=> D-Xylulose 5-phosphate (R01529, EC 5.1.3.1). Catalysed by ribulose-phosphate 3-epimerase: rpe (QRX50_43105).
5. From the product of step 3: D-Ribulose 5-phosphate <=> D-Ribose 5-phosphate. D-Ribose 5-phosphate <=> D-Ribulose 5-phosphate (R01056, EC 5.3.1.6). Catalysed by ribose 5-phosphate isomerase B: QRX50_21685, QRX50_37810, QRX50_49145.
6. D-Ribose 5-phosphate + D-Xylulose 5-phosphate <=> Sedoheptulose 7-phosphate + D-Glyceraldehyde 3-phosphate. Sedoheptulose 7-phosphate + D-Glyceraldehyde 3-phosphate <=> D-Ribose 5-phosphate + D-Xylulose 5-phosphate (R01641, EC 2.2.1.1). Catalysed by transketolase: tkt (QRX50_19530), QRX50_24460, tkt (QRX50_42945), QRX50_45660.
7. Sedoheptulose 7-phosphate + D-Glyceraldehyde 3-phosphate <=> D-Erythrose 4-phosphate + D-Fructose 6-phosphate (R08575, EC 2.2.1.2). Catalysed by transaldolase: tal (QRX50_19525), tal (QRX50_24320), tal (QRX50_42950).
8. D-Erythrose 4-phosphate + D-Xylulose 5-phosphate <=> D-Fructose 6-phosphate + D-Glyceraldehyde 3-phosphate. D-Fructose 6-phosphate + D-Glyceraldehyde 3-phosphate <=> D-Erythrose 4-phosphate + D-Xylulose 5-phosphate (R01067, EC 2.2.1.1). Catalysed by transketolase: tkt, QRX50_24460, QRX50_45660.
9. D-Fructose 6-phosphate <=> alpha-D-Glucose 6-phosphate. alpha-D-Glucose 6-phosphate <=> D-Fructose 6-phosphate (R13199, EC 5.3.1.9). Catalysed by glucose-6-phosphate isomerase: QRX50_42955.
10. alpha-D-Glucose 6-phosphate <=> beta-D-Glucose 6-phosphate (R02739, EC 5.3.1.9). Catalysed by glucose-6-phosphate isomerase: QRX50_42955.

## Formaldehyde assimilation, ribulose monophosphate pathway (module M00345, partly present)
1. D-Ribulose 5-phosphate + Formaldehyde <=> D-arabino-Hex-3-ulose 6-phosphate (R05338, EC 4.1.2.43). Catalysed by 3-hexulose-6-phosphate synthase: hxlA (QRX50_06465).
2. D-arabino-Hex-3-ulose 6-phosphate <=> D-Fructose 6-phosphate. Reaction R05339. No gene is listed for this step.
3. D-Fructose 6-phosphate => D-Fructose 1,6-bisphosphate. ATP + D-Fructose 6-phosphate <=> ADP + D-Fructose 1,6-bisphosphate (R00756, EC 2.7.1.11). Catalysed by ATP-dependent phosphofructokinase / diphosphate-dependent phosphofructokinase: QRX50_44780.
4. D-Fructose 1,6-bisphosphate <=> D-Glyceraldehyde 3-phosphate. D-Fructose 1,6-bisphosphate <=> Glycerone phosphate + D-Glyceraldehyde 3-phosphate (R01068, EC 4.1.2.13). Catalysed by fructose-bisphosphate aldolase, class II: fbaA (QRX50_09410), QRX50_42870.

## Further reactions
* 2-Dehydro-3-deoxy-6-phospho-D-gluconate <=> D-Glyceraldehyde 3-phosphate + Pyruvate (R05605, EC 4.1.2.14). Catalysed by 2-dehydro-3-deoxyphosphogluconate aldolase / (4S)-4-hydroxy-2-oxoglutarate aldolase: QRX50_09680, eda (QRX50_45260).
* D-Ribose 5-phosphate <=> 5-Phospho-alpha-D-ribose 1-diphosphate. ATP + D-Ribose 5-phosphate <=> AMP + 5-Phospho-alpha-D-ribose 1-diphosphate (R01049, EC 2.7.6.1). Catalysed by ribose-phosphate pyrophosphokinase: QRX50_07670, QRX50_13980.
* D-Glyceraldehyde => D-Glycerate. D-Glyceraldehyde + H2O + Oxidized ferredoxin <=> D-Glycerate + H+ + Reduced ferredoxin (R08571, EC 1.2.7.5). Catalysed by aldehyde:ferredoxin oxidoreductase: QRX50_23395.
* 2-Dehydro-3-deoxy-D-gluconate => 2-Dehydro-3-deoxy-6-phospho-D-gluconate. ATP + 2-Dehydro-3-deoxy-D-gluconate <=> ADP + 2-Dehydro-3-deoxy-6-phospho-D-gluconate (R01541, EC 2.7.1.45). Catalysed by 2-dehydro-3-deoxygluconokinase: QRX50_27430.
* D-Fructose 6-phosphate <=> D-Fructose 1,6-bisphosphate. Diphosphate + D-Fructose 6-phosphate <=> Orthophosphate + D-Fructose 1,6-bisphosphate (R00764, EC 2.7.1.90). Catalysed by ATP-dependent phosphofructokinase / diphosphate-dependent phosphofructokinase: QRX50_44780.
* D-Fructose 1,6-bisphosphate => D-Fructose 6-phosphate. D-Fructose 1,6-bisphosphate + H2O <=> D-Fructose 6-phosphate + Orthophosphate (R00762, EC 3.1.3.11). Catalysed by fructose-1,6-bisphosphatase II: glpX (QRX50_15160).
* alpha-D-Glucose 6-phosphate <=> beta-D-Fructose 6-phosphate (R02740, EC 5.3.1.9). Catalysed by glucose-6-phosphate isomerase: QRX50_42955.
* D-Gluconic acid => 6-Phospho-D-gluconate. ATP + D-Gluconic acid <=> ADP + 6-Phospho-D-gluconate (R01737, EC 2.7.1.12). Catalysed by gluconokinase: QRX50_01725.
* 2-Keto-D-gluconic acid => 6-Phospho-2-dehydro-D-gluconate. ATP + 2-Keto-D-gluconic acid <=> ADP + 6-Phospho-2-dehydro-D-gluconate (R02658, EC 2.7.1.13). Catalysed by dehydrogluconokinase: QRX50_09685.
* D-Glycerate => 2-Phospho-D-glycerate. D-Glycerate + ATP <=> 2-Phospho-D-glycerate + ADP (R08572, EC 2.7.1.165). Catalysed by glycerate 2-kinase: QRX50_37065.
* D-Ribose <=> D-Ribose 5-phosphate. ATP + D-Ribose <=> ADP + D-Ribose 5-phosphate (R01051, EC 2.7.1.15). Catalysed by ribokinase: QRX50_08355, QRX50_39410.
* 2-Deoxy-D-ribose 5-phosphate <=> D-Glyceraldehyde 3-phosphate. 2-Deoxy-D-ribose 5-phosphate <=> D-Glyceraldehyde 3-phosphate + Acetaldehyde (R01066, EC 4.1.2.4). Catalysed by deoxyribose-phosphate aldolase: deoC (QRX50_03165).
* Deoxyribose <=> 2-Deoxy-D-ribose 5-phosphate. 2-Deoxy-D-ribose 5-phosphate + ADP <=> Deoxyribose + ATP (R02750, EC 2.7.1.15). Catalysed by ribokinase: QRX50_08355, QRX50_39410.

## Modules complete in this genome
* Pentose phosphate pathway (Pentose phosphate cycle) (M00004)
* PRPP biosynthesis, ribose-5P => PRPP (M00005)
* Pentose phosphate pathway, oxidative phase, glucose-6P => ribulose-5P (M00006)
* Pentose phosphate pathway, non-oxidative phase, fructose-6P => ribose-5P (M00007)
